One subsystem of Gut microbiome atlas model msp_1855, a genome-scale metabolic model of unclassified Clostridiales 2 (metagenomic species pangenome msp_1855): 3 reactions.
The model file names no subsystems; reactions are grouped by the subsystem or pathway that their identifiers have in BiGG, VMH, KEGG or MetaCyc, so a group may be only a fragment of its pathway.

- NAD + Sorbitol <=> NADH + H+ + D-Fructose in the cytosol. D-Glucitol:NAD+ 2-oxidoreductase (EC 1.1.1.14, 1.1.1.15), no gene assigned.
- D-fructose-1-phosphate => Glycerone-phosphate + D-Glyceraldehyde in the cytosol. D-Fructose 1-phosphate D-glyceraldehyde-3-phosphate-lyase (EC 4.1.2.13), no gene assigned.
- ATP + L-Fucose <=> ADP + L-Fucose 1-phosphate in the cytosol. ATP:6-deoxy-L-galactose 1-phosphotransferase (EC 2.7.1.52), no gene assigned.

Subsystem: Fructose and mannose metabolism